A KEGG organism pathway
Organism: Cucurbita moschata (crookneck pumpkin) (Eukaryotes > Plants > Eudicots > Cucumber family)
Genes are placed on KEGG's reference pathway by orthology. The organism may not use every step.

Interactions and regulation (reference wiring, genes placed by orthology)
Key: -> activation, -| inhibition, => induced expression, =| repressed expression, --- binding, -+- dissociation, ..> indirect effect, -/- lost interaction, ... state change.
111443886 [MAP2K1]/111450244 [MAP2K1] phosphorylates 111452296 [ERK]/111464829 [ERK]

Genes
111443886: mitogen-activated protein kinase kinase 6-like isoform X1 [K04368; EC 2.7.12.2]
111450244: mitogen-activated protein kinase kinase 6-like [K04368; EC 2.7.12.2]
111452296: mitogen-activated protein kinase homolog NTF6-like [K04371; EC 2.7.11.24]
111464829: mitogen-activated protein kinase homolog NTF6 [K04371; EC 2.7.11.24]
111429861: rac-like GTP-binding protein ARAC8 [K04392]
111430960: rac-like GTP-binding protein ARAC1 [K04392]
111431794: rac-like GTP-binding protein 5 [K04392]
111433128: rac-like GTP-binding protein RAC13 [K04392]
111433930: rac-like GTP-binding protein RAC13 [K04392]
111435055: rac-like GTP-binding protein ARAC8 [K04392]
111441118: rac-like GTP-binding protein ARAC7 [K04392]
111444141: rac-like GTP-binding protein ARAC7 [K04392]
111445756: rac-like GTP-binding protein ARAC1 [K04392]
111449120: rac-like GTP-binding protein RAC2 [K04392]
111450752: rac-like GTP-binding protein ARAC7 isoform X1 [K04392]
111451119: rac-like GTP-binding protein RAC2 [K04392]
111451274: rac-like GTP-binding protein RAC1 [K04392]
111454197: rac-like GTP-binding protein 5 [K04392]
111462525: rac-like GTP-binding protein RHO1 [K04392]
111442933: putative BPI/LBP family protein At1g04970 isoform X1 [K05399]
111448280: putative BPI/LBP family protein At1g04970 [K05399]

The pathway described above: Toll-like receptor signaling pathway - Cucurbita moschata (crookneck pumpkin)
KEGG pathway cmos04620
Class: Organismal Systems > Immune system

Specific families of pattern recognition receptors are responsible for detecting microbial pathogens and generating innate immune responses. Toll-like receptors (TLRs) are membrane-bound receptors identified as homologs of Toll in Drosophila. Mammalian TLRs are expressed on innate immune cells, such as macrophages and dendritic cells, and respond to the membrane components of Gram-positive or Gram-negative bacteria. Pathogen recognition by TLRs provokes rapid activation of innate immunity by inducing production of proinflammatory cytokines and upregulation of costimulatory molecules. TLR signaling pathways are separated into two groups: a MyD88-dependent pathway that leads to the production of proinflammatory cytokines with quick activation of NF-{kappa}B and MAPK, and a MyD88-independent pathway associated with the induction of IFN-beta and IFN-inducible genes, and maturation of dendritic cells with slow activation of NF-{kappa}B and MAPK.
